Organism: Allium sativum
Source: MapMan bin assignment (PLAZA 5.0)

Genes assigned to this bin (1):
- Asa2G06025

MapMan bin: Secondary metabolism > terpenoids > terpene biosynthesis > isopentenyl phosphate kinase
Identifier: 9.1.4.1
Parent bin: Secondary metabolism > terpenoids > terpene biosynthesis
